Erythritol degradation in Paenirhodobacter ferrireducens

Class: Carbohydrate metabolism. Proteins placed by automatic annotation (unreviewed entries).

Member: L-erythrulose-1-phosphate isomerase (EC 5.3.1.33). Genes: tpiA (EOW65_01195, A0A443LVC6)
  L-erythrulose 1-phosphate = D-erythrulose 4-phosphate [RHEA:49588]
